Bacterial secretion system - Exiguobacterium aurantiacum
KEGG pathway eaur03070
Organism: Exiguobacterium aurantiacum (Prokaryotes > Bacteria > Bacilli > Exiguobacterium)
The steps and any description are KEGG's general ones. This genome's genes are matched to them by orthology.
Class: Environmental Information Processing > Membrane transport

[Genes]
secD (NMQ00_10620): protein translocase subunit SecD [K12257]
secE (NMQ00_00570): preprotein translocase subunit SecE [K03073]
secG (NMQ00_04925): preprotein translocase subunit SecG [K03075]
secY (NMQ00_00745): preprotein translocase subunit SecY [K03076]
yajC (NMQ00_10645): preprotein translocase subunit YajC [K03210]
yidC (NMQ00_15780): membrane protein insertase YidC [K03217]
secA (NMQ00_04695): preprotein translocase subunit SecA [K03070; EC 7.4.2.8]
ftsY (NMQ00_09620): signal recognition particle-docking protein FtsY [K03110]
ffh (NMQ00_09610): signal recognition particle protein [K03106; EC 3.6.5.4]
NMQ00_13880: twin-arginine translocase TatA/TatE family subunit [K03116]
tatC (NMQ00_13875): twin-arginine translocase subunit TatC [K03118]
